Organism: Rattus norvegicus (translated from human by orthology)

Regulation collected from pathway and interaction resources:
1. Binding partners, no direction known: [this gene product] [DIP, HINT, IntAct; PMID 20462490, 18400753, 18768467, 24157440, 9990143]

Target: A0A8I5ZNF0
Identifier: A0A8I5ZNF0